A KEGG organism pathway
Organism: Azospirillum sp. TSH100 (Prokaryotes > Bacteria > Alphaproteobacteria > Azospirillum)
Projected from a reference pathway through KEGG orthologs, so not all of it need apply to this organism.

Interactions and regulation (reference wiring, genes placed by orthology)
- Key: -> activation, -| inhibition, => induced expression, =| repressed expression, --- binding, -+- dissociation, ..> indirect effect, -/- lost interaction, ... state change.
- ptsP -> E6C72_04765 [ptsH] (phosphorylation)
- E6C72_04765 [ptsH] -> ptsG; E6C72_23795 [nagE]; E6C72_04760 [manXa] (phosphorylation)
- ptsG is linked to D-Glucose 6-phosphate (relation type not given)
- E6C72_04760 [manXa] is linked to D-Mannose 6-phosphate (relation type not given)
- E6C72_23795 [nagE] is linked to N-Acetyl-D-glucosamine 6-phosphate (relation type not given)
- ptsP -> ptsP/E6C72_04765 [ptsH] (phosphorylation)
- ptsP/E6C72_04765 [ptsH] -> E6C72_21170 [fruA] (phosphorylation)
- D-Glucose is linked to ptsG (relation type not given)
- D-Mannose is linked to E6C72_04760 [manXa] (relation type not given)
- pfkB is linked to beta-D-Fructose 1,6-bisphosphate (relation type not given)
- N-Acetyl-D-glucosamine is linked to E6C72_23795 [nagE] (relation type not given)
- Nitrogen is linked to ptsN/E6C72_18060 [ptsN] (relation type not given)

Genes
- ptsP (E6C72_04770): phosphoenolpyruvate--protein phosphotransferase [K08483; EC 2.7.3.9]
- E6C72_04765: HPr family phosphocarrier protein [K02784]
- ptsG (E6C72_23765): PTS glucose transporter subunit IIBC [K02779; EC 2.7.1.199]
- E6C72_23795: PTS N-acetyl-D-glucosamine transporter [K02804; EC 2.7.1.193]
- E6C72_04760: PTS sugar transporter subunit IIA [K02793; EC 2.7.1.191]
- ptsP (E6C72_21180): phosphoenolpyruvate--protein phosphotransferase [K23993; EC 2.7.3.9, 2.7.1.202]
- ptsP (E6C72_23760): phosphoenolpyruvate--protein phosphotransferase [K23993; EC 2.7.3.9, 2.7.1.202]
- E6C72_21170: PTS fructose transporter subunit EIIBC [K02770; EC 2.7.1.202]
- pfkB (E6C72_21175): 1-phosphofructokinase [K00882; EC 2.7.1.56]
- ptsP (E6C72_05025): phosphoenolpyruvate--protein phosphotransferase [K08484; EC 2.7.3.9]
- ptsN (E6C72_05000): PTS IIA-like nitrogen regulatory protein PtsN [K02806; EC 2.7.1.-]
- E6C72_18060: PTS sugar transporter subunit IIA [K02806; EC 2.7.1.-]

This pathway is Phosphotransferase system (PTS) - Azospirillum sp. TSH100.
KEGG pathway azs02060
Class: Environmental Information Processing > Membrane transport

The phosphoenolpyruvate (PEP)-dependent phosphotransferase system (PTS) is a major mechanism used by bacteria for uptake of carbohydrates, particularly hexoses, hexitols, and disaccharides, where the source of energy is from PEP. The PTS consists of two general components, enzyme I (EI) and histidine phosphocarrier protein (HPr), and of membrane-bound sugar specific permeases (enzymes II). Each enzyme II (EII) complex consists of one or two hydrophobic integral membrane domains (domains C and D) and two hydrophilic domains (domains A and B). EII complexes may exist as distinct proteins or as a single multidomain protein. The PTS catalyzes the uptake of carbohydrates and their conversion into their respective phosphoesters during transport. There are four successive phosphoryl transfers in the PTS. Initial autophosphorylation of EI, using PEP as a substrate, is followed by transfer of the phosphoryl group from EI to HPr. EIIA catalyzes the self-phosphoryl transfer from HPr after which the phosphoryl group is transferred to histidine or cysteine residues of EIIB. The sugar is transported through the membrane-bound EIIC and is phosphorylated by the appropriate sugar-specific EIIB.
